Organism: Paractinoplanes brasiliensis. Proteins placed by automatic annotation (unreviewed entries).

Sub-pathway: XMP from IMP
Step 1 of 1: IMP dehydrogenase (EC 1.1.1.205). Genes: guaB (C8E87_2382, A0A4R6JTE6)
  IMP + NAD(+) + H2O = XMP + NADH + H(+) [RHEA:11708]

Pathway: XMP biosynthesis via de novo pathway (purine metabolism) in Paractinoplanes brasiliensis.
